MapMan bin: Protein homeostasis > ubiquitin-proteasome system > membrane-associated protein degradation > ER-associated protein degradation (ERAD) > HRD1 E3 ubiquitin ligase complex
Species: Malus domestica
Database: MapMan bin assignment (PLAZA 5.0)
Identifier: 19.2.4.2.1
Parent bin: Protein homeostasis > ubiquitin-proteasome system > membrane-associated protein degradation > ER-associated protein degradation (ERAD)
Child terms with annotated genes: Protein homeostasis > ubiquitin-proteasome system > membrane-associated protein degradation > ER-associated protein degradation (ERAD) > HRD1 E3 ubiquitin ligase complex > E3 ubiquitin ligase component HRD1 (3); Protein homeostasis > ubiquitin-proteasome system > membrane-associated protein degradation > ER-associated protein degradation (ERAD) > HRD1 E3 ubiquitin ligase complex > E2 ubiquitin-conjugating component Ubc7/13/14 (6); Protein homeostasis > ubiquitin-proteasome system > membrane-associated protein degradation > ER-associated protein degradation (ERAD) > HRD1 E3 ubiquitin ligase complex > adaptor protein component HRD3 (2); Protein homeostasis > ubiquitin-proteasome system > membrane-associated protein degradation > ER-associated protein degradation (ERAD) > HRD1 E3 ubiquitin ligase complex > substrate recruitment component OS9 (2); Protein homeostasis > ubiquitin-proteasome system > membrane-associated protein degradation > ER-associated protein degradation (ERAD) > HRD1 E3 ubiquitin ligase complex > associated plant-specific component EBS7 (1); Protein homeostasis > ubiquitin-proteasome system > membrane-associated protein degradation > ER-associated protein degradation (ERAD) > HRD1 E3 ubiquitin ligase complex > associated plant-specific component PAWH (2)

Protein homeostasis > ubiquitin-proteasome system > membrane-associated protein degradation > ER-associated protein degradation (ERAD) > HRD1 E3 ubiquitin ligase complex > E3 ubiquitin ligase component HRD1 (3):
- MD01G1235300
- MD07G1307700
- MD07G1308100

Protein homeostasis > ubiquitin-proteasome system > membrane-associated protein degradation > ER-associated protein degradation (ERAD) > HRD1 E3 ubiquitin ligase complex > E2 ubiquitin-conjugating component Ubc7/13/14 (6):
MD00G1137800, MD01G1125800, MD02G1182900, MD07G1195500, MD10G1023400, MD11G1144800

Protein homeostasis > ubiquitin-proteasome system > membrane-associated protein degradation > ER-associated protein degradation (ERAD) > HRD1 E3 ubiquitin ligase complex > adaptor protein component HRD3 (2):
MD06G1227600, MD14G1236800

Protein homeostasis > ubiquitin-proteasome system > membrane-associated protein degradation > ER-associated protein degradation (ERAD) > HRD1 E3 ubiquitin ligase complex > substrate recruitment component OS9 (2):
MD02G1018200, MD15G1162200

Protein homeostasis > ubiquitin-proteasome system > membrane-associated protein degradation > ER-associated protein degradation (ERAD) > HRD1 E3 ubiquitin ligase complex > associated plant-specific component EBS7 (1):
MD16G1249500

Protein homeostasis > ubiquitin-proteasome system > membrane-associated protein degradation > ER-associated protein degradation (ERAD) > HRD1 E3 ubiquitin ligase complex > associated plant-specific component PAWH (2):
MD04G1059900, MD06G1053000
